EMBL GEMs Hydrogenibacillus schlegelii MA 48: Nucleotide Metabolism
Organism: Hydrogenibacillus schlegelii MA 48
5 reactions and 5 genes.
The model file names no subsystems; reactions are grouped by the subsystem or pathway that their identifiers have in BiGG, VMH, KEGG or MetaCyc, so a group may be only a fragment of its pathway.

1. Adenylate kinase (Inorganic triphosphate) (ADK2), EC 2.7.4.3
   AMP + Inorganic triphosphate <=> ADP + Diphosphate  (cytosol)
   Genes: WP_066200681.1

2. CTP synthase  NH3 (CTPS1), EC 6.3.4.2
   ATP + Ammonium + UTP => ADP + CTP + 2 H+ + Phosphate  (cytosol)
   Genes: WP_066200887.1 or WP_066201485.1

3. 5-Methylcytosine aminohydrolase (MCSNAH), EC 3.5.4.1
   H+ + H2O + 5-Methylcytosine <=> Ammonium + Thymine  (cytosol)
   Genes: WP_066201668.1

4. Nicotinamide adenine dinucleotide phosphate cyclase (NADPC)
   NADP+ => NMN + 3',5'-cyclic adenosine monophosphate-2'-phosphate  (cytosol)
   Genes: WP_066199426.1

5. 3',5'-cyclic adenylate-2'-phosphate 2'-phosphatase (CAMPP)
   H2O + 3',5'-cyclic adenosine monophosphate-2'-phosphate => CAMP + H+ + Phosphate  (cytosol)